Glutathione metabolism in Staphylococcus hominis VCU122
Subsystem of AGORA2 Staphylococcus hominis VCU122, a genome-scale metabolic model of Staphylococcus hominis VCU122, version 2.01. It holds 8 reactions and 12 genes.

1. (5-Glutamyl)-peptide:amino-acid 5-glutamyltransferase, EC 2.3.2.2
   L-3-Cyanoalanine + L-glutamate + H+ <=> gamma-Glutamyl-beta-cyanoalanine + H2O  (cytosol)
   Genes: WP_002488233.1

2. (5-Glutamyl)-peptide:amino-acid 5-glutamyltransferase, EC 2.3.2.2
   L-3-Cyanoalanine + L-glutamate + 2 H+ => gamma-Glutamyl-3-aminopropiononitrile + CO2 + H2O  (cytosol)
   Genes: WP_002488233.1

3. Alanyl Aminopeptidase (Cys-Gly), EC 3.4.11.1, 3.4.11.2, 3.4.11.23, 3.4.13.-, 3.4.13.18
   L-cysteinylglycine + H2O => L-cysteine + Glycine  (cytosol)
   Genes: SEVCU122_RS01125 or SEVCU122_RS04785 or SEVCU122_RS07615

4. Gamma-glutamyltransferase, EC 2.3.2.2
   L-cysteinylglycine + L-glutamate => Reduced glutathione + H2O  (cytosol)
   Genes: WP_002488233.1

5. glutathione:NADP+ oxidoreductase (CoA-acylating)
   CoA + Reduced glutathione + NADP+ <=> CoA-glutathione + NADPH  (cytosol)
   Genes: SEVCU122_RS04645 or WP_002488331.1 or WP_002454687.1

6. Glutathione: 15-HPETE oxidoreductase
   15(S)-HPETE(1-) + 2 Reduced glutathione <=> Oxidized glutathione + H2O + (15S)-15-Hydroxy-5,8,11-cis-13-trans-eicosatetraenoate  (cytosol)
   Genes: EGX58_RS00260

7. Glutathione Peroxidase, EC 1.11.1.9
   2 Reduced glutathione + Hydrogen peroxide => Oxidized glutathione + 2 H2O  (cytosol)
   Genes: EGX58_RS00260 or EGX58_RS00260

8. trypanothione:hydroperoxide oxidoreductase
   N1,N8-Bis(glutathionyl)spermidine + Hydroperoxide <=> H2O + ROH + Trypanothione disulfide  (cytosol)
   Genes: WP_002488387.1 or ahpC or EGX58_RS02295 or EGX58_RS09465

Genes: WP_002488233.1, SEVCU122_RS01125, SEVCU122_RS04785, SEVCU122_RS07615, SEVCU122_RS04645, WP_002488331.1, WP_002454687.1, EGX58_RS00260, WP_002488387.1, ahpC, EGX58_RS02295, EGX58_RS09465